MapMan bin: RNA processing > RNA surveillance > exosome complex > EXO9 core complex > component MTR3/RRP41L
Species: Cucumis sativus L.
Database: MapMan bin assignment (PLAZA 5.0)
Identifier: 16.4.1.1.9
Parent bin: RNA processing > RNA surveillance > exosome complex > EXO9 core complex

Genes assigned to this bin (1):
- CsaV3_6G014010
